EMBL GEMs Andreesenia angusta DSM 1989: Transport, Outer Membrane
Organism: Andreesenia angusta DSM 1989
7 reactions and 1 gene.
The model file names no subsystems; reactions are grouped by the subsystem or pathway that their identifiers have in BiGG, VMH, KEGG or MetaCyc, so a group may be only a fragment of its pathway.

reaction | equation | compartment | EC | gene rule | PMID
4-Hydroxybenzoate transport (extracellular) | 4-Hydroxybenzoate [extracellular space] ⇌ 4-Hydroxybenzoate [periplasm] | several | - | WP_071061449.1 | -
Arsenate transporter (extracellular to periplasm) | Arsenate [extracellular space] ⇌ Arsenate [periplasm] | several | - | WP_071061449.1 | -
Butanol transport via diffusion (extracellular to periplasm) | Butanol [extracellular space] ⇌ Butanol [periplasm] | several | - | WP_071061449.1 | -
Guanine transport via diffusion (extracellular to periplasm) | Guanine [extracellular space] ⇌ Guanine [periplasm] | several | - | WP_071061449.1 | -
4-hydroxyphenylacetate transport via diffusion (extracellular to periplasm) | 4-Hydroxyphenylacetate [extracellular space] ⇌ 4-Hydroxyphenylacetate [periplasm] | several | - | - | -
Protoheme transport irreversible out via diffusion (periplasm to extracellular) | Protoheme [periplasm] → Protoheme [extracellular space] | several | - | - | -
Toluene  outer membrane porin transport | Toluene [extracellular space] ⇌ Toluene [periplasm] | several | - | WP_071061449.1 | -